Protoporphyrin-IX biosynthesis in Chania multitudinisentens RB-25

Class: Porphyrin-containing compound metabolism. Proteins placed by automatic annotation (unreviewed entries).

Sub-pathway: 5-aminolevulinate from L-glutamyl-tRNA(Glu)
Step 1 of 2: glutamyl-tRNA reductase (EC 1.2.1.70). Genes: hemA (Z042_01180, W0L836)
  (S)-4-amino-5-oxopentanoate + tRNA(Glu) + NADP(+) = L-glutamyl-tRNA(Glu) + NADPH + H(+) [RHEA:12344]
Step 2 of 2: glutamate-1-semialdehyde 2,1-aminomutase (EC 5.4.3.8). Genes: hemL (Z042_17675, W0LBV4)
  (S)-4-amino-5-oxopentanoate = 5-aminolevulinate [RHEA:14265]

Sub-pathway: coproporphyrinogen-III from 5-aminolevulinate
Step 1 of 4: porphobilinogen synthase (EC 4.2.1.24). Genes: Z042_13360 (W0L9W9)
  2 5-aminolevulinate = porphobilinogen + 2 H2O + H(+) [RHEA:24064]
Step 2 of 4: hydroxymethylbilane synthase (EC 2.5.1.61). Genes: hemC (Z042_12895, W0L9P0)
  4 porphobilinogen + H2O = hydroxymethylbilane + 4 NH4(+) [RHEA:13185]
Step 3 of 4: uroporphyrinogen-III synthase (EC 4.2.1.75). Genes: hemD (Z042_12890, W0LER5)
  hydroxymethylbilane = uroporphyrinogen III + H2O [RHEA:18965]
Step 4 of 4: uroporphyrinogen decarboxylase (EC 4.1.1.37). Genes: hemE (Z042_13565, W0L9P2)
  uroporphyrinogen III + 4 H(+) = coproporphyrinogen III + 4 CO2 [RHEA:19865]

Sub-pathway: protoporphyrinogen-IX from coproporphyrinogen-III (AdoMet route)
Step 1 of 1: coproporphyrinogen dehydrogenase (EC 1.3.98.3). Genes: Z042_11685 (W0LD57)
  coproporphyrinogen III + 2 S-adenosyl-L-methionine = protoporphyrinogen IX + 2 5'-deoxyadenosine + 2 L-methionine + 2 CO2 [RHEA:15425]

Sub-pathway: protoporphyrinogen-IX from coproporphyrinogen-III (O2 route)
Step 1 of 1: coproporphyrinogen oxidase (EC 1.3.3.3). Genes: hemF (Z042_04405, W0L987)
  coproporphyrinogen III + O2 + 2 H(+) = protoporphyrinogen IX + 2 CO2 + 2 H2O [RHEA:18257]

Sub-pathway: protoporphyrin-IX from protoporphyrinogen-IX
Step 1 of 1: protoporphyrinogen IX dehydrogenase (quinone) (EC 1.3.5.3). Genes: hemG (Z042_13415, W0L9X9)
  protoporphyrinogen IX + 3 a quinone = protoporphyrin IX + 3 a quinol [RHEA:65032]
  protoporphyrinogen IX + 3 a menaquinone = protoporphyrin IX + 3 a menaquinol [RHEA:27409]
  protoporphyrinogen IX + 3 a ubiquinone = protoporphyrin IX + 3 a ubiquinol [RHEA:63936]
